# Pyruvate metabolism - Halobaculum sp. CBA1158
KEGG pathway hacb00620
Organism: Halobaculum sp. CBA1158 (Prokaryotes > Archaea > Methanobacteriota > Halobaculum)
Derived from the reference map by orthology, which does not show that the pathway is active here.
Class: Metabolism > Carbohydrate metabolism

## Pyruvate oxidation, pyruvate => acetyl-CoA (module M00307, complete in this genome)
1) Pyruvate + Thiamin diphosphate => 2-(alpha-Hydroxyethyl)thiamine diphosphate. Pyruvate + Thiamin diphosphate <=> 2-(alpha-Hydroxyethyl)thiamine diphosphate + CO2 (R00014, EC 1.2.4.1). Catalysed by pyruvate dehydrogenase E1 component subunit alpha: pdhA (Hbl1158_00090), Hbl1158_04865, Hbl1158_12860; pyruvate dehydrogenase E1 component subunit beta: Hbl1158_00095.
2) 2-(alpha-Hydroxyethyl)thiamine diphosphate + Enzyme N6-(lipoyl)lysine <=> [Dihydrolipoyllysine-residue acetyltransferase] S-acetyldihydrolipoyllysine + Thiamin diphosphate (R03270, EC 1.2.4.1). Catalysed by pyruvate dehydrogenase E1 component subunit alpha: pdhA, Hbl1158_04865, Hbl1158_12860; pyruvate dehydrogenase E1 component subunit beta: Hbl1158_00095.
3) [Dihydrolipoyllysine-residue acetyltransferase] S-acetyldihydrolipoyllysine <=> Acetyl-CoA + Enzyme N6-(dihydrolipoyl)lysine. Acetyl-CoA + Enzyme N6-(dihydrolipoyl)lysine <=> CoA + [Dihydrolipoyllysine-residue acetyltransferase] S-acetyldihydrolipoyllysine (R02569, EC 2.3.1.12). Catalysed by pyruvate dehydrogenase E2 component (dihydrolipoyllysine-residue acetyltransferase): Hbl1158_00100.
Alternative to steps 1-3: Pyruvate => Acetyl-CoA. Pyruvate + CoA + NAD+ <=> Acetyl-CoA + CO2 + NADH + H+ (R00209, EC 1.2.1.104). Catalysed by pyruvate dehydrogenase E1 component subunit alpha: pdhA, Hbl1158_04865, Hbl1158_12860; pyruvate dehydrogenase E1 component subunit beta: Hbl1158_00095; dihydrolipoyl dehydrogenase: lpdA (Hbl1158_14550); pyruvate dehydrogenase E2 component (dihydrolipoyllysine-residue acetyltransferase): Hbl1158_00100. Alternatively: 2 Reduced ferredoxin + Acetyl-CoA + CO2 + 2 H+ <=> 2 Oxidized ferredoxin + Pyruvate + CoA (R01196, EC 1.2.7.1, 1.2.7.11). Catalysed by pyruvate ferredoxin oxidoreductase alpha subunit: Hbl1158_10840; pyruvate ferredoxin oxidoreductase beta subunit: Hbl1158_10845; 2-oxoglutarate/2-oxoacid ferredoxin oxidoreductase subunit alpha: Hbl1158_05030; 2-oxoglutarate/2-oxoacid ferredoxin oxidoreductase subunit beta: Hbl1158_05025.
4) Enzyme N6-(dihydrolipoyl)lysine <=> Enzyme N6-(lipoyl)lysine. Enzyme N6-(dihydrolipoyl)lysine + NAD+ <=> Enzyme N6-(lipoyl)lysine + NADH + H+ (R07618, EC 1.8.1.4). Catalysed by dihydrolipoyl dehydrogenase: lpdA.

## CAM (Crassulacean acid metabolism), dark (module M00168, complete in this genome)
1) Phosphoenolpyruvate + CO2 => Oxaloacetate. Orthophosphate + Oxaloacetate <=> H2O + Phosphoenolpyruvate + CO2 (R00345, EC 4.1.1.31). Catalysed by phosphoenolpyruvate carboxylase: Hbl1158_12810.
2) Oxaloacetate <=> (S)-Malate. (S)-Malate + NAD+ <=> Oxaloacetate + NADH + H+ (R00342, EC 1.1.1.37). Catalysed by malate dehydrogenase: mdh (Hbl1158_01450).

## Further reactions
(S)-Malate <=> Pyruvate + CO2. (S)-Malate + NADP+ <=> Pyruvate + CO2 + NADPH + H+ (R00216, EC 1.1.1.40). Catalysed by malate dehydrogenase (oxaloacetate-decarboxylating)(NADP+): Hbl1158_07230.
Pyruvate <=> Phosphoenolpyruvate. ATP + Pyruvate + H2O <=> AMP + Phosphoenolpyruvate + Orthophosphate (R00199, EC 2.7.9.2). Catalysed by pyruvate, water dikinase: ppsA (Hbl1158_07485).
Phosphoenolpyruvate => Pyruvate. ATP + Pyruvate <=> ADP + Phosphoenolpyruvate (R00200, EC 2.7.1.40). Catalysed by pyruvate kinase: pyk (Hbl1158_05570).
Acetyl phosphate => Acetate. Acetyl phosphate + H2O <=> Acetate + Orthophosphate (R00317, EC 3.6.1.7). Catalysed by acylphosphatase: Hbl1158_12085.
Acetate <=> Acetyl-CoA. ATP + Acetate + CoA <=> ADP + Acetyl-CoA + Orthophosphate (R00229, EC 6.2.1.13). Catalysed by acetate---CoA ligase (ADP-forming) subunit alpha: Hbl1158_15205; acetate---CoA ligase (ADP-forming) subunit beta: Hbl1158_15200; acetate---CoA ligase (ADP-forming): Hbl1158_16100.
Acetate <=> Acetyl adenylate. ATP + Acetate <=> Diphosphate + Acetyl adenylate (R00316, EC 6.2.1.1). Catalysed by acetyl-CoA synthetase: acs (Hbl1158_02410), Hbl1158_10625, Hbl1158_12380.
Acetyl adenylate <=> Acetyl-CoA. Acetyl adenylate + CoA <=> AMP + Acetyl-CoA (R00236, EC 6.2.1.1). Catalysed by acetyl-CoA synthetase: acs, Hbl1158_10625, Hbl1158_12380.
Acetyl-CoA => Acetoacetyl-CoA. 2 Acetyl-CoA <=> CoA + Acetoacetyl-CoA (R00238, EC 2.3.1.9). Catalysed by acetyl-CoA C-acetyltransferase: Hbl1158_05355, Hbl1158_08590, Hbl1158_08940.
Acetyl-CoA => Malonyl-CoA. ATP + Acetyl-CoA + HCO3- <=> ADP + Orthophosphate + Malonyl-CoA (R00742, EC 6.4.1.2). Catalysed by acetyl-CoA/propionyl-CoA/long-chain acyl-CoA carboxylase, biotin carboxylase, biotin carboxyl carrier protein: Hbl1158_08335.
Acetyl-CoA => alpha-Isopropylmalate. alpha-Isopropylmalate + CoA <=> Acetyl-CoA + 3-Methyl-2-oxobutanoic acid + H2O (R01213, EC 2.3.3.13). Catalysed by 2-isopropylmalate synthase: Hbl1158_06935.
(R)-Lactate => Pyruvate. (R)-Lactate + 2 Ferricytochrome c <=> Pyruvate + 2 Ferrocytochrome c + 2 H+ (R00197, EC 1.1.2.4). Catalysed by D-lactate dehydrogenase (cytochrome): Hbl1158_13545.
Phosphoenolpyruvate => Pyruvate. Nucleoside triphosphate + Pyruvate <=> NDP + Phosphoenolpyruvate (R02320, EC 2.7.1.40). Catalysed by pyruvate kinase: pyk.
(S)-Malate <=> Fumarate. (S)-Malate <=> Fumarate + H2O (R01082, EC 4.2.1.2). Catalysed by fumarate hydratase, class II: Hbl1158_09260.
Acetaldehyde <=> Acetate. Acetaldehyde + NAD+ + H2O <=> Acetate + NADH + H+ (R00710, EC 1.2.1.3). Catalysed by aldehyde dehydrogenase (NAD+): Hbl1158_12165, Hbl1158_15170.
Ethanol <=> Acetaldehyde. Ethanol + NAD+ <=> Acetaldehyde + NADH + H+ (R00754, EC 1.1.1.1). Catalysed by alcohol dehydrogenase, propanol-preferring: Hbl1158_03510, Hbl1158_07335.
(R)-S-Lactoylglutathione <=> Methylglyoxal. (R)-S-Lactoylglutathione <=> Glutathione + Methylglyoxal (R02530, EC 4.4.1.5). Catalysed by lactoylglutathione lyase: Hbl1158_02550, Hbl1158_08500.

## Compounds on the reference map, across all species
Pyruvate; Acetyl-CoA; Acetate; Oxaloacetate; Succinate; Formate; Thiamin diphosphate; Phosphoenolpyruvate; Malonyl-CoA; Acetaldehyde; Fumarate; (S)-Malate; (S)-Lactate; Acetyl phosphate; (R)-Lactate; Acetoacetyl-CoA; (S)-Lactaldehyde; Ethanol; Methylglyoxal; (R)-Lactaldehyde; (R)-2-Hydroxybutane-1,2,4-tricarboxylate; (R)-2-Ethylmalate; alpha-Isopropylmalate; Acetylenedicarboxylate; (R)-S-Lactoylglutathione; 2-Hydroxyethylenedicarboxylate; 2-(alpha-Hydroxyethyl)thiamine diphosphate; Acetyl adenylate; 2-Propylmalate; Enzyme N6-(lipoyl)lysine; Enzyme N6-(dihydrolipoyl)lysine; [Dihydrolipoyllysine-residue acetyltransferase] S-acetyldihydrolipoyllysine

## Modules complete in this genome
CAM (Crassulacean acid metabolism), dark (M00168)
Pyruvate oxidation, pyruvate => acetyl-CoA (M00307)

## Related pathways
Glycolysis / Gluconeogenesis; Citrate cycle (TCA cycle); Fatty acid biosynthesis; Alanine, aspartate and glutamate metabolism; Glycine, serine and threonine metabolism; Valine, leucine and isoleucine biosynthesis; Lysine biosynthesis; Glyoxylate and dicarboxylate metabolism; Propanoate metabolism; Butanoate metabolism; Nicotinate and nicotinamide metabolism
